Oxidative phosphorylation - Flavobacterium pallidum
KEGG pathway fpal00190
Organism: Flavobacterium pallidum (Prokaryotes > Bacteria > Bacteroidota > Flavobacterium)
Derived from the reference map by orthology, which does not show that the pathway is active here.
Class: Metabolism > Energy metabolism

## Reactions
- Succinate + Quinone => Fumarate + Hydroquinone. Quinone + Succinate <=> Hydroquinone + Fumarate (R02164, EC 1.3.5.1). Catalysed by succinate dehydrogenase flavoprotein subunit: HYN49_04265; succinate dehydrogenase iron-sulfur subunit: HYN49_04260; succinate dehydrogenase cytochrome b subunit: HYN49_04270.
- Ubiquinone + NADH + H+ => Ubiquinol + NAD+. Ubiquinone + NADH + H+ + 4 H+ <=> Ubiquinol + NAD+ + 4 H+ (R11945, EC 7.1.1.2). Catalysed by NADH-quinone oxidoreductase subunit A: HYN49_05635; NADH-quinone oxidoreductase subunit B: HYN49_05640; NADH-quinone oxidoreductase subunit C: HYN49_05645; NADH-quinone oxidoreductase subunit D: HYN49_05650; NADH-quinone oxidoreductase subunit E: HYN49_05655; NADH-quinone oxidoreductase subunit F: HYN49_05660; NADH-quinone oxidoreductase subunit G: HYN49_05665; NADH-quinone oxidoreductase subunit H: HYN49_05670; NADH-quinone oxidoreductase subunit I: HYN49_05675; NADH-quinone oxidoreductase subunit J: HYN49_05680; NADH-quinone oxidoreductase subunit K: HYN49_05685; NADH-quinone oxidoreductase subunit L: HYN49_05690; NADH-quinone oxidoreductase subunit M: HYN49_05695; NADH-quinone oxidoreductase subunit N: HYN49_05700.

## Other genes on the map
- HYN49_11530: FAD-dependent oxidoreductase [K03885; EC 1.6.5.9]
- cyoE (HYN49_05520): protoheme IX farnesyltransferase [K02257; EC 2.5.1.141]
- HYN49_05535: cytochrome C oxidase subunit IV [K02277; EC 7.1.1.9]
- HYN49_05525: cytochrome oxidase subunit III [K02276; EC 7.1.1.9]
- HYN49_05530: cytochrome oxidase subunit III [K02276; EC 7.1.1.9]
- HYN49_05450: cytochrome c oxidase subunit I [K02274; EC 7.1.1.9]
- HYN49_05445: cytochrome C oxidase subunit II [K02275; EC 7.1.1.9]
- HYN49_09170: heme A synthase [K02259; EC 1.17.99.9]
- HYN49_03355: cytochrome C552 [K08738]
- HYN49_03565: F0F1 ATP synthase subunit alpha [K02111; EC 7.1.2.2, 7.2.2.1]
- HYN49_05145: F0F1 ATP synthase subunit beta [K02112; EC 7.1.2.2, 7.2.2.1]
- atpG (HYN49_03560): ATP synthase F1 subunit gamma [K02115]
- atpH (HYN49_03570): ATP synthase F1 subunit delta [K02113]
- HYN49_05150: hypothetical protein [K02114]
- atpB (HYN49_03585): ATP synthase F0 subunit A [K02108]
- HYN49_03575: F0F1 ATP synthase subunit B [K02109]
- atpE (HYN49_03580): ATP synthase F0 subunit C [K02110]
- ppk1 (HYN49_14065): polyphosphate kinase 1 [K00937; EC 2.7.4.1]

## Modules complete in this genome
- NADH:quinone oxidoreductase, prokaryotes (M00144)
- Cytochrome c oxidase, prokaryotes (M00155)
- F-type ATPase, prokaryotes and chloroplasts (M00157)
